# IL31RA
Organism: Callithrix jacchus

Ligands in cell-cell communication lists:
- IL31: listed by ConnectomeDB2025; inferred from the human pair; PMID 15184896